Organism: Pistricoccus aurantiacus. Proteins placed by automatic annotation (unreviewed entries).

Sub-pathway: 2-amino-4-hydroxy-6-hydroxymethyl-7,8-dihydropteridine diphosphate from 7,8-dihydroneopterin triphosphate
Step 3 of 4: dihydroneopterin aldolase (EC 4.1.2.25); 7,8-dihydroneopterin epimerase (EC 5.1.99.8). Genes: folB (FGL86_08510, A0A5B8SPT7)
  7,8-dihydroneopterin = 6-hydroxymethyl-7,8-dihydropterin + glycolaldehyde [RHEA:10540]
  7,8-dihydroneopterin = 7,8-dihydromonapterin [RHEA:45328]

Sub-pathway: 7,8-dihydrofolate from 2-amino-4-hydroxy-6-hydroxymethyl-7,8-dihydropteridine diphosphate and 4-aminobenzoate
Step 2 of 2: tetrahydrofolate synthase (EC 6.3.2.17); dihydrofolate synthase (EC 6.3.2.12). Genes: folC (FGL86_15560, A0A5B8STB5)
  (6S)-5,6,7,8-tetrahydrofolyl-(gamma-L-Glu)(n) + L-glutamate + ATP = (6S)-5,6,7,8-tetrahydrofolyl-(gamma-L-Glu)(n+1) + ADP + phosphate + H(+) [RHEA:10580]
  7,8-dihydropteroate + L-glutamate + ATP = 7,8-dihydrofolate + ADP + phosphate + H(+) [RHEA:23584]
  (6R)-5,10-methylenetetrahydrofolyl-(gamma-L-Glu)(n) + L-glutamate + ATP = (6R)-5,10-methylenetetrahydrofolyl-(gamma-L-Glu)(n+1) + ADP + phosphate + H(+) [RHEA:51912]
  10-formyltetrahydrofolyl-(gamma-L-Glu)(n) + L-glutamate + ATP = 10-formyltetrahydrofolyl-(gamma-L-Glu)(n+1) + ADP + phosphate + H(+) [RHEA:51904]

Sub-pathway: 5,6,7,8-tetrahydrofolate from 7,8-dihydrofolate
Step 1 of 1: dihydrofolate reductase (EC 1.5.1.3). Genes: FGL86_09130 (A0A5B8SQ38)
  (6S)-5,6,7,8-tetrahydrofolate + NADP(+) = 7,8-dihydrofolate + NADPH + H(+) [RHEA:15009]

Not placed at a step:
Other members. Genes: folK (FGL86_05430, A0A5B8SUE8), folK (FGL86_08505, A0A5B8SWF7)

Pathway: tetrahydrofolate biosynthesis (cofactor biosynthesis) in Pistricoccus aurantiacus.
